Organism: Paenibacillus nanensis. Proteins placed by automatic annotation (unreviewed entries).

Sub-pathway: 2-amino-4-hydroxy-6-hydroxymethyl-7,8-dihydropteridine diphosphate from 7,8-dihydroneopterin triphosphate
Step 3 of 4: dihydroneopterin aldolase (EC 4.1.2.25). Genes: folB (D3P08_23040, A0A3A1UN15)
  7,8-dihydroneopterin = 6-hydroxymethyl-7,8-dihydropterin + glycolaldehyde [RHEA:10540]
Step 4 of 4: 2-amino-4-hydroxy-6-hydroxymethyldihydropteridine diphosphokinase (EC 2.7.6.3). Genes: folK (D3P08_23035, A0A3A1UMV8)
  6-hydroxymethyl-7,8-dihydropterin + ATP = (7,8-dihydropterin-6-yl)methyl diphosphate + AMP + H(+) [RHEA:11412]

Sub-pathway: 7,8-dihydrofolate from 2-amino-4-hydroxy-6-hydroxymethyl-7,8-dihydropteridine diphosphate and 4-aminobenzoate
Step 1 of 2: dihydropteroate synthase (EC 2.5.1.15). Genes: folP (D3P08_23045, A0A3A1UPE7)
  (7,8-dihydropterin-6-yl)methyl diphosphate + 4-aminobenzoate = 7,8-dihydropteroate + diphosphate [RHEA:19949]

Sub-pathway: 5,6,7,8-tetrahydrofolate from 7,8-dihydrofolate
Step 1 of 1: dihydrofolate reductase (EC 1.5.1.3). Genes: D3P08_09360 (A0A3A1V1F2)
  (6S)-5,6,7,8-tetrahydrofolate + NADP(+) = 7,8-dihydrofolate + NADPH + H(+) [RHEA:15009]

Pathway: tetrahydrofolate biosynthesis (cofactor biosynthesis) in Paenibacillus nanensis.
